Organism: Arabidopsis lyrata
Source: PlantRegMap
Method: promoter motif matches that lie in conserved elements or pass the FunTFBS conservation filter

Targets with a functional binding site (FunTFBS) (1):
922101

Targets with a motif in a conserved element (89):
312165, 316118, 318028, 325328, 326514, 327641, 328561, 337336, 344050, 352825, 353391, 353573, 470552, 470726, 471258, 472167, 472247, 473318, 474545, 474982, 475579, 476500, 477234, 479128, 479541,
480016, 480666, 482424, 482446, 482576, 482956, 483465, 483760, 486932, 487242, 487275, 487819, 487947, 489194, 489321, 489492, 489787, 490262, 490617, 490848, 491939, 492225, 492894, 494638, 497369,
888976, 895990, 899750, 907852, 912918, 916931, 916985, 918079, 918770, 919446, 921812, 922079, 922132, 922994, 923356, 925440, 926115, 926315, 933117, 933368, 933369, 934354, 934834, 935163, 935990,
936555, 939518, 940460, 941732, 942474, 942475, 942548, 942551, 942919, 947182, 947485, 950187, 951503, 951505

Regulon: 485918 targets
